# Fatty acid biosynthesis - Aromatoleum bremense
KEGG pathway abre00061
Organism: Aromatoleum bremense (Prokaryotes > Bacteria > Betaproteobacteria > Aromatoleum)
Projected from a reference pathway through KEGG orthologs, so not all of it need apply to this organism.
Class: Metabolism > Lipid metabolism

## Fatty acid biosynthesis, elongation (module M00083, complete in this genome)
(1) Acetyl-[acyl-carrier protein] + Malonyl-[acyl-carrier protein] => Acetoacetyl-[acp]. Acetyl-[acyl-carrier protein] + Malonyl-[acyl-carrier protein] <=> Acetoacetyl-[acp] + CO2 + Acyl-carrier protein (R04355, EC 2.3.1.179, 2.3.1.41). Catalysed by 3-oxoacyl-[acyl-carrier-protein] synthase I: pbN1_33920; 3-oxoacyl-[acyl-carrier-protein] synthase II: fabF (pbN1_03160).
(2) Acetoacetyl-[acp] <=> (3R)-3-Hydroxybutanoyl-[acyl-carrier protein]. (3R)-3-Hydroxybutanoyl-[acyl-carrier protein] + NADP+ <=> Acetoacetyl-[acp] + NADPH + H+ (R04533, EC 1.1.1.100). Catalysed by 3-oxoacyl-[acyl-carrier protein] reductase: pbN1_02880, fabG2 (pbN1_03180), fabG3 (pbN1_04240), pbN1_33890.
(3) (3R)-3-Hydroxybutanoyl-[acyl-carrier protein] <=> But-2-enoyl-[acyl-carrier protein]. (3R)-3-Hydroxybutanoyl-[acyl-carrier protein] <=> But-2-enoyl-[acyl-carrier protein] + H2O (R04428, EC 4.2.1.59). Catalysed by 3-hydroxyacyl-[acyl-carrier-protein] dehydratase: pbN1_33980, fabZ (pbN1_36020).
(4) But-2-enoyl-[acyl-carrier protein] <=> Butyryl-[acp]. Butyryl-[acp] + NAD+ <=> But-2-enoyl-[acyl-carrier protein] + NADH + H+ (R04429, EC 1.3.1.9). Catalysed by enoyl-[acyl-carrier protein] reductase I: fabI (pbN1_40890). Alternatively: Butyryl-[acp] + NADP+ <=> But-2-enoyl-[acyl-carrier protein] + NADPH + H+ (R04430, EC 1.3.1.10). Catalysed by enoyl-[acyl-carrier protein] reductase I: fabI.
(5) Butyryl-[acp] + Malonyl-[acyl-carrier protein] => 3-Oxohexanoyl-[acp]. Butyryl-[acp] + Malonyl-[acyl-carrier protein] <=> 3-Oxohexanoyl-[acp] + CO2 + Acyl-carrier protein (R04952, EC 2.3.1.179, 2.3.1.41). Catalysed by 3-oxoacyl-[acyl-carrier-protein] synthase I: pbN1_33920; 3-oxoacyl-[acyl-carrier-protein] synthase II: fabF.
(6) 3-Oxohexanoyl-[acp] <=> (3R)-3-Hydroxyhexanoyl-[acyl-carrier protein]. (3R)-3-Hydroxyhexanoyl-[acyl-carrier protein] + NADP+ <=> 3-Oxohexanoyl-[acp] + NADPH + H+ (R04953, EC 1.1.1.100). Catalysed by 3-oxoacyl-[acyl-carrier protein] reductase: pbN1_02880, fabG2, fabG3, pbN1_33890.
(7) (3R)-3-Hydroxyhexanoyl-[acyl-carrier protein] <=> trans-Hex-2-enoyl-[acp]. (3R)-3-Hydroxyhexanoyl-[acyl-carrier protein] <=> trans-Hex-2-enoyl-[acp] + H2O (R04954, EC 4.2.1.59). Catalysed by 3-hydroxyacyl-[acyl-carrier-protein] dehydratase: pbN1_33980, fabZ.
(8) trans-Hex-2-enoyl-[acp] <=> Hexanoyl-[acp]. Hexanoyl-[acp] + NAD+ <=> trans-Hex-2-enoyl-[acp] + NADH + H+ (R04955, EC 1.3.1.9). Catalysed by enoyl-[acyl-carrier protein] reductase I: fabI. Alternatively: Hexanoyl-[acp] + NADP+ <=> trans-Hex-2-enoyl-[acp] + NADPH + H+ (R04956, EC 1.3.1.10). Catalysed by enoyl-[acyl-carrier protein] reductase I: fabI.
(9) Hexanoyl-[acp] + Malonyl-[acyl-carrier protein] => 3-Oxooctanoyl-[acp]. Hexanoyl-[acp] + Malonyl-[acyl-carrier protein] <=> 3-Oxooctanoyl-[acp] + CO2 + Acyl-carrier protein (R04957, EC 2.3.1.179, 2.3.1.41). Catalysed by 3-oxoacyl-[acyl-carrier-protein] synthase I: pbN1_33920; 3-oxoacyl-[acyl-carrier-protein] synthase II: fabF.
(10) 3-Oxooctanoyl-[acp] <=> (3R)-3-Hydroxyoctanoyl-[acyl-carrier protein]. (3R)-3-Hydroxyoctanoyl-[acyl-carrier protein] + NADP+ <=> 3-Oxooctanoyl-[acp] + NADPH + H+ (R04536, EC 1.1.1.100). Catalysed by 3-oxoacyl-[acyl-carrier protein] reductase: pbN1_02880, fabG2, fabG3, pbN1_33890.
(11) (3R)-3-Hydroxyoctanoyl-[acyl-carrier protein] <=> trans-Oct-2-enoyl-[acp]. (3R)-3-Hydroxyoctanoyl-[acyl-carrier protein] <=> trans-Oct-2-enoyl-[acp] + H2O (R04537, EC 4.2.1.59). Catalysed by 3-hydroxyacyl-[acyl-carrier-protein] dehydratase: pbN1_33980, fabZ.
(12) trans-Oct-2-enoyl-[acp] <=> Octanoyl-[acp]. Octanoyl-[acp] + NAD+ <=> trans-Oct-2-enoyl-[acp] + NADH + H+ (R04958, EC 1.3.1.9). Catalysed by enoyl-[acyl-carrier protein] reductase I: fabI. Alternatively: Octanoyl-[acp] + NADP+ <=> trans-Oct-2-enoyl-[acp] + NADPH + H+ (R04959, EC 1.3.1.10). Catalysed by enoyl-[acyl-carrier protein] reductase I: fabI.
(13) Octanoyl-[acp] + Malonyl-[acyl-carrier protein] => 3-Oxodecanoyl-[acp]. Octanoyl-[acp] + Malonyl-[acyl-carrier protein] <=> 3-Oxodecanoyl-[acp] + CO2 + Acyl-carrier protein (R04960, EC 2.3.1.179, 2.3.1.41). Catalysed by 3-oxoacyl-[acyl-carrier-protein] synthase I: pbN1_33920; 3-oxoacyl-[acyl-carrier-protein] synthase II: fabF.
(14) 3-Oxodecanoyl-[acp] <=> (3R)-3-Hydroxydecanoyl-[acyl-carrier protein]. (3R)-3-Hydroxydecanoyl-[acyl-carrier protein] + NADP+ <=> 3-Oxodecanoyl-[acp] + NADPH (R04534, EC 1.1.1.100). Catalysed by 3-oxoacyl-[acyl-carrier protein] reductase: pbN1_02880, fabG2, fabG3, pbN1_33890.
(15) (3R)-3-Hydroxydecanoyl-[acyl-carrier protein] <=> trans-Dec-2-enoyl-[acp]. (3R)-3-Hydroxydecanoyl-[acyl-carrier protein] <=> trans-Dec-2-enoyl-[acp] + H2O (R04535, EC 4.2.1.59). Catalysed by 3-hydroxyacyl-[acyl-carrier-protein] dehydratase: pbN1_33980, fabZ.
(16) trans-Dec-2-enoyl-[acp] <=> Decanoyl-[acp]. Decanoyl-[acp] + NAD+ <=> trans-Dec-2-enoyl-[acp] + NADH + H+ (R04961, EC 1.3.1.9). Catalysed by enoyl-[acyl-carrier protein] reductase I: fabI. Alternatively: Decanoyl-[acp] + NADP+ <=> trans-Dec-2-enoyl-[acp] + NADPH + H+ (R04962, EC 1.3.1.10). Catalysed by enoyl-[acyl-carrier protein] reductase I: fabI.
(17) Decanoyl-[acp] + Malonyl-[acyl-carrier protein] => 3-Oxododecanoyl-[acp]. Decanoyl-[acp] + Malonyl-[acyl-carrier protein] <=> 3-Oxododecanoyl-[acp] + CO2 + Acyl-carrier protein (R04963, EC 2.3.1.179, 2.3.1.41). Catalysed by 3-oxoacyl-[acyl-carrier-protein] synthase I: pbN1_33920; 3-oxoacyl-[acyl-carrier-protein] synthase II: fabF.
(18) 3-Oxododecanoyl-[acp] <=> (3R)-3-Hydroxydodecanoyl-[acyl-carrier protein]. (3R)-3-Hydroxydodecanoyl-[acyl-carrier protein] + NADP+ <=> 3-Oxododecanoyl-[acp] + NADPH + H+ (R04964, EC 1.1.1.100). Catalysed by 3-oxoacyl-[acyl-carrier protein] reductase: pbN1_02880, fabG2, fabG3, pbN1_33890.
(19) (3R)-3-Hydroxydodecanoyl-[acyl-carrier protein] <=> trans-Dodec-2-enoyl-[acp]. (3R)-3-Hydroxydodecanoyl-[acyl-carrier protein] <=> trans-Dodec-2-enoyl-[acp] + H2O (R04965, EC 4.2.1.59). Catalysed by 3-hydroxyacyl-[acyl-carrier-protein] dehydratase: pbN1_33980, fabZ.
(20) trans-Dodec-2-enoyl-[acp] <=> Dodecanoyl-[acyl-carrier protein]. Dodecanoyl-[acyl-carrier protein] + NAD+ <=> trans-Dodec-2-enoyl-[acp] + NADH + H+ (R04724, EC 1.3.1.9). Catalysed by enoyl-[acyl-carrier protein] reductase I: fabI. Alternatively: Dodecanoyl-[acyl-carrier protein] + NADP+ <=> trans-Dodec-2-enoyl-[acp] + NADPH + H+ (R04725, EC 1.3.1.10). Catalysed by enoyl-[acyl-carrier protein] reductase I: fabI.
(21) Dodecanoyl-[acyl-carrier protein] + Malonyl-[acyl-carrier protein] => 3-Oxotetradecanoyl-[acp]. Dodecanoyl-[acyl-carrier protein] + Malonyl-[acyl-carrier protein] <=> 3-Oxotetradecanoyl-[acp] + CO2 + Acyl-carrier protein (R04726, EC 2.3.1.179, 2.3.1.41). Catalysed by 3-oxoacyl-[acyl-carrier-protein] synthase I: pbN1_33920; 3-oxoacyl-[acyl-carrier-protein] synthase II: fabF.
(22) 3-Oxotetradecanoyl-[acp] <=> (3R)-3-Hydroxytetradecanoyl-[acyl-carrier protein]. (3R)-3-Hydroxytetradecanoyl-[acyl-carrier protein] + NADP+ <=> 3-Oxotetradecanoyl-[acp] + NADPH + H+ (R04566, EC 1.1.1.100). Catalysed by 3-oxoacyl-[acyl-carrier protein] reductase: pbN1_02880, fabG2, fabG3, pbN1_33890.
(23) (3R)-3-Hydroxytetradecanoyl-[acyl-carrier protein] <=> trans-Tetradec-2-enoyl-[acp]. (3R)-3-Hydroxytetradecanoyl-[acyl-carrier protein] <=> trans-Tetradec-2-enoyl-[acp] + H2O (R04568, EC 4.2.1.59). Catalysed by 3-hydroxyacyl-[acyl-carrier-protein] dehydratase: pbN1_33980, fabZ.
(24) trans-Tetradec-2-enoyl-[acp] <=> Tetradecanoyl-[acp]. Tetradecanoyl-[acp] + NAD+ <=> trans-Tetradec-2-enoyl-[acp] + NADH + H+ (R04966, EC 1.3.1.9). Catalysed by enoyl-[acyl-carrier protein] reductase I: fabI. Alternatively: Tetradecanoyl-[acp] + NADP+ <=> trans-Tetradec-2-enoyl-[acp] + NADPH + H+ (R04967, EC 1.3.1.10). Catalysed by enoyl-[acyl-carrier protein] reductase I: fabI.
(25) Tetradecanoyl-[acp] + Malonyl-[acyl-carrier protein] => 3-Oxohexadecanoyl-[acp]. Tetradecanoyl-[acp] + Malonyl-[acyl-carrier protein] <=> 3-Oxohexadecanoyl-[acp] + CO2 + Acyl-carrier protein (R04968, EC 2.3.1.179, 2.3.1.41). Catalysed by 3-oxoacyl-[acyl-carrier-protein] synthase I: pbN1_33920; 3-oxoacyl-[acyl-carrier-protein] synthase II: fabF.
(26) 3-Oxohexadecanoyl-[acp] <=> (3R)-3-Hydroxypalmitoyl-[acyl-carrier protein]. (3R)-3-Hydroxypalmitoyl-[acyl-carrier protein] + NADP+ <=> 3-Oxohexadecanoyl-[acp] + NADPH + H+ (R04543, EC 1.1.1.100). Catalysed by 3-oxoacyl-[acyl-carrier protein] reductase: pbN1_02880, fabG2, fabG3, pbN1_33890.
(27) (3R)-3-Hydroxypalmitoyl-[acyl-carrier protein] <=> trans-Hexadec-2-enoyl-[acp]. (3R)-3-Hydroxypalmitoyl-[acyl-carrier protein] <=> trans-Hexadec-2-enoyl-[acp] + H2O (R04544, EC 4.2.1.59). Catalysed by 3-hydroxyacyl-[acyl-carrier-protein] dehydratase: pbN1_33980, fabZ.
(28) trans-Hexadec-2-enoyl-[acp] <=> Hexadecanoyl-[acp]. Hexadecanoyl-[acp] + NAD+ <=> trans-Hexadec-2-enoyl-[acp] + NADH + H+ (R04969, EC 1.3.1.9). Catalysed by enoyl-[acyl-carrier protein] reductase I: fabI. Alternatively: Hexadecanoyl-[acp] + NADP+ <=> trans-Hexadec-2-enoyl-[acp] + NADPH + H+ (R04970, EC 1.3.1.10). Catalysed by enoyl-[acyl-carrier protein] reductase I: fabI.

## Fatty acid biosynthesis, initiation (module M00082, complete in this genome)
(1) Acetyl-CoA <=> Malonyl-CoA. ATP + Acetyl-CoA + HCO3- <=> ADP + Orthophosphate + Malonyl-CoA (R00742, EC 6.4.1.2). Catalysed by acetyl-CoA carboxylase, biotin carboxylase subunit: accC (pbN1_26780); acetyl-CoA carboxylase carboxyl transferase subunit alpha: accA (pbN1_27280); acetyl-CoA carboxylase carboxyl transferase subunit beta: accD (pbN1_07120); acetyl-CoA carboxylase biotin carboxyl carrier protein: accB (pbN1_26800).
(2) Malonyl-CoA => Malonyl-[acyl-carrier protein]. Malonyl-CoA + Acyl-carrier protein <=> CoA + Malonyl-[acyl-carrier protein] (R01626, EC 2.3.1.39). Catalysed by [acyl-carrier-protein] S-malonyltransferase: fabD (pbN1_03190).
(3) From the substrate of step 1: Acetyl-CoA => Acetyl-[acyl-carrier protein]. Reaction R01624. No gene is listed for this step.
(4) Acetyl-[acyl-carrier protein] + Malonyl-[acyl-carrier protein] => Acetoacetyl-[acp]. Reaction R04355 (pbN1_33920, fabF), as in step 1 of module M00083.
- Alternative to steps 3-4: Acetyl-CoA + Malonyl-[acyl-carrier protein] => Acetoacetyl-[acp]. Acetyl-CoA + Malonyl-[acyl-carrier protein] <=> Acetoacetyl-[acp] + CoA + CO2 (R10707, EC 2.3.1.180). Catalysed by 3-oxoacyl-[acyl-carrier-protein] synthase III: fabH (pbN1_03200).

## Further reactions
- Hexadecanoic acid => Palmitoyl-CoA. ATP + Hexadecanoic acid + CoA <=> AMP + Palmitoyl-CoA + Diphosphate (R01280, EC 6.2.1.3). Catalysed by long-chain-fatty-acid---CoA ligase: fadD (pbN1_07280), pbN1_23060, pbN1_40670.
- Acyl-[acyl-carrier protein] + Malonyl-[acyl-carrier protein] => 3-Oxoacyl-[acyl-carrier protein]. Acyl-[acyl-carrier protein] + Malonyl-[acyl-carrier protein] <=> 3-Oxoacyl-[acyl-carrier protein] + CO2 + Acyl-carrier protein (R02768, EC 2.3.1.179, 2.3.1.41). Catalysed by 3-oxoacyl-[acyl-carrier-protein] synthase I: pbN1_33920; 3-oxoacyl-[acyl-carrier-protein] synthase II: fabF.
- 3-Oxoacyl-[acyl-carrier protein] <=> (3R)-3-Hydroxyacyl-[acyl-carrier protein]. (3R)-3-Hydroxyacyl-[acyl-carrier protein] + NADP+ <=> 3-Oxoacyl-[acyl-carrier protein] + NADPH + H+ (R02767, EC 1.1.1.100). Catalysed by 3-oxoacyl-[acyl-carrier protein] reductase: pbN1_02880, fabG2, fabG3, pbN1_33890.
- (3R)-3-Hydroxyacyl-[acyl-carrier protein] <=> trans-2,3-Dehydroacyl-[acyl-carrier protein]. (3R)-3-Hydroxyacyl-[acyl-carrier protein] <=> trans-2,3-Dehydroacyl-[acyl-carrier protein] + H2O (R10208, EC 4.2.1.59). Catalysed by 3-hydroxyacyl-[acyl-carrier-protein] dehydratase: pbN1_33980, fabZ.
- trans-2,3-Dehydroacyl-[acyl-carrier protein] <=> Acyl-[acyl-carrier protein]. Acyl-[acyl-carrier protein] + NAD+ <=> trans-2,3-Dehydroacyl-[acyl-carrier protein] + NADH + H+ (R01403, EC 1.3.1.9). Catalysed by enoyl-[acyl-carrier protein] reductase I: fabI.
- trans-2,3-Dehydroacyl-[acyl-carrier protein] <=> Acyl-[acyl-carrier protein]. Acyl-[acyl-carrier protein] + NADP+ <=> trans-2,3-Dehydroacyl-[acyl-carrier protein] + NADPH + H+ (R01404, EC 1.3.1.10). Catalysed by enoyl-[acyl-carrier protein] reductase I: fabI.
- Hexadecanoyl-[acp] + Malonyl-[acyl-carrier protein] => 3-Oxostearoyl-[acp]. Hexadecanoyl-[acp] + Malonyl-[acyl-carrier protein] <=> 3-Oxostearoyl-[acp] + Acyl-carrier protein + CO2 (R07762, EC 2.3.1.179, 2.3.1.41). Catalysed by 3-oxoacyl-[acyl-carrier-protein] synthase I: pbN1_33920; 3-oxoacyl-[acyl-carrier-protein] synthase II: fabF.
- 3-Oxostearoyl-[acp] <=> (3R)-3-Hydroxyoctadecanoyl-[acyl-carrier protein]. 3-Oxostearoyl-[acp] + NADPH + H+ <=> (3R)-3-Hydroxyoctadecanoyl-[acyl-carrier protein] + NADP+ (R07763, EC 1.1.1.100). Catalysed by 3-oxoacyl-[acyl-carrier protein] reductase: pbN1_02880, fabG2, fabG3, pbN1_33890.
- (3R)-3-Hydroxyoctadecanoyl-[acyl-carrier protein] <=> (2E)-Octadecenoyl-[acp]. (3R)-3-Hydroxyoctadecanoyl-[acyl-carrier protein] <=> (2E)-Octadecenoyl-[acp] + H2O (R07764, EC 2.3.1.-, 4.2.1.-). Catalysed by 3-hydroxyacyl-[acyl-carrier-protein] dehydratase: pbN1_33980, fabZ.
- (2E)-Octadecenoyl-[acp] <=> Octadecanoyl-[acyl-carrier protein]. (2E)-Octadecenoyl-[acp] + NADH + H+ <=> Octadecanoyl-[acyl-carrier protein] + NAD+ (R07765, EC 1.3.1.9). Catalysed by enoyl-[acyl-carrier protein] reductase I: fabI.
- Long-chain fatty acid => Long-chain acyl-CoA. ATP + Long-chain fatty acid + CoA <=> AMP + Diphosphate + Long-chain acyl-CoA (R00390, EC 6.2.1.3). Catalysed by long-chain-fatty-acid---CoA ligase: fadD, pbN1_23060, pbN1_40670.

## Other genes on the map
- acpP1 (pbN1_03170): Acyl carrier protein [K02078]
- pbN1_28240: Phosphopantetheine binding ACP domain-containig protein [K02078]
- pbN1_34010: Acyl carrier protein [K02078]
- acpP2 (pbN1_39730): Acyl carrier protein [K02078]

## Modules complete in this genome
- beta-Oxidation, acyl-CoA synthesis (M00086)
- Fatty acid biosynthesis, initiation (M00082)
- Fatty acid biosynthesis, elongation (M00083)
